One subsystem of EMBL GEMs Devosia insulae DS 56, a genome-scale metabolic model of Devosia insulae DS 56: 12 reactions and 11 genes.
The model file names no subsystems; reactions are grouped by the subsystem or pathway that their identifiers have in BiGG, VMH, KEGG or MetaCyc, so a group may be only a fragment of its pathway.

- NADPH + Folate => 7,8-Dihydrofolate + NADP+ in the cytosol. Folate reductase (EC 1.5.1.3), encoded by WP_069911219.1.
- Glycolaldehyde + H2O + NAD+ => Glycolate + 2 H+ + NADH in the cytosol. Glycolaldehyde dehydrogenase (EC 1.2.1.21), encoded by WP_069908190.1 or WP_069908547.1 or WP_069910887.1.
- ATP + 2 Amino 4 hydroxy 6 hydroxymethyl 7 8 dihydropteridine => AMP + H+ + 2 Amino 4 hydroxy 6 hydroxymethyl 7 8 dihydropteridine diphosphate in the cytosol. 2-amino-4-hydroxy-6-hydroxymethyldihydropteridine diphosphokinase, encoded by WP_069911285.1.
- 4-Aminobenzoate + 2 Amino 4 hydroxy 6 hydroxymethyl 7 8 dihydropteridine diphosphate => Dihydropteroate + Diphosphate in the cytosol. Dihydropteroate synthase (EC 2.5.1.15), encoded by WP_069911287.1.
- 5,10-Methylenetetrahydrofolate + NADP+ <=> 5,10-Methenyltetrahydrofolate + NADPH in the cytosol. Methylenetetrahydrofolate dehydrogenase (NADP) (EC 1.5.1.5), encoded by WP_069912104.1.
- H2O + 5,10-Methenyltetrahydrofolate <=> 10-Formyltetrahydrofolate + H+ in the cytosol. Methenyltetrahydrofolate cyclohydrolase (EC 3.5.4.9), encoded by WP_069912104.1.
- 10-Formyltetrahydrofolate + H2O => Formate + H+ + 5,6,7,8-Tetrahydrofolate in the cytosol. Formyltetrahydrofolate deformylase (EC 3.5.1.10), encoded by WP_069907650.1.
- H2O + 5,10-Methenyltetrahydrofolate => 5-Formyltetrahydrofolate + H+ in the cytosol. Tetrahydrofolate aminomethyltransferase (EC 2.1.2.10), encoded by WP_069912240.1.
- 5-Formyltetrahydrofolate + ATP => ADP + 5,10-Methenyltetrahydrofolate + Phosphate in the cytosol. 5 formethyltetrahydrofolate cyclo ligase (EC 6.3.3.2), encoded by WP_069909360.1.
- 5-Formyltetrahydrofolate + L-Glutamate + H+ => 5,6,7,8-Tetrahydrofolate + N-Formyl-L-glutamate in the cytosol. 5-Formyltetrahydrofolate (EC 2.1.2.5), no gene assigned.
- 2 H+ + 5,10-Methylenetetrahydrofolate + NADH => 5-Methyltetrahydrofolate + NAD+ in the cytosol. 5,10-methylenetetrahydrofolate reductase (NADH) (EC 1.5.1.20), encoded by WP_069912305.1.
- H+ + 5,10-Methylenetetrahydrofolate + NADH => 5-Methyltetrahydrofolate + NAD+ in the cytosol. 5,10-methylenetetrahydrofolate reductase (NADH) (EC 1.5.1.20), encoded by WP_069912305.1.

Genes: WP_069911287.1, WP_069911219.1, WP_069909360.1, WP_069907650.1, WP_069908190.1, WP_069908547.1, WP_069910887.1, WP_069911285.1, WP_069912104.1, WP_069912305.1, WP_069912240.1

Subsystem: Folate Metabolism